Thiothrix sp. AS
================

Carbohydrate-active enzymes of this genome, by CAZy family (locus or protein name [GenBank protein]).
Taxonomy ID: 1032
Lineage: cellular organisms; Bacteria; Pseudomonadati; Pseudomonadota; Gammaproteobacteria; Thiotrichales; Thiotrichaceae; Thiothrix; unclassified Thiothrix
Glycoside Hydrolases (GH) in 32 proteins; GlycosylTransferases (GT) in 58 proteins; Polysaccharide Lyases (PL) in 3 proteins; Carbohydrate Esterases (CE) in 2 proteins; Carbohydrate-Binding Modules (CBM) in 10 proteins

GH2
  J9253_09470 [QTR48118.1]
GH3
  J9253_04810 (NagZ) [QTR47262.1]
GH13
  J9253_00595 [QTR46497.1]
GH18
  J9253_00815 [QTR46539.1]
  J9253_09075 [QTR48044.1]
GH19
  J9253_05945 [QTR47474.1]
GH23
  J9253_14735 [QTR45253.1]
  J9253_11570 [QTR44679.1]
  J9253_08595 [QTR47956.1]
  J9253_20100 [QTR46245.1]
GH23+CBM50
  J9253_12115 [QTR44773.1]
  J9253_15315 [QTR45362.1]
GH23+GH23
  J9253_09400 [QTR48104.1]
GH26
  J9253_10805 [QTR44541.1]
GH57
  J9253_16300 [QTR45548.1]
GH77
  J9253_16295 (MalQ) [QTR45547.1]
GH102
  J9253_13510 [QTR45024.1]
  J9253_13505 [QTR45023.1]
GH103
  J9253_13220 (MltB) [QTR44969.1]
  J9253_09060 (MltB) (fragment) [QTR48041.1]
  J9253_07865 [QTR47822.1]
  J9253_06970 [QTR47655.1]
GH104
  J9253_05835 [QTR47452.1]
GH123
  J9253_05800 [QTR47445.1]
GH171
  J9253_18560 [QTR45962.1]
GH186
  J9253_19105 [QTR46063.1]
GHnc
  J9253_18555 [QTR48477.1]
  J9253_05370 (MltG) [QTR47368.1]
GT1
  J9253_04045 (fragment) [QTR47121.1]
  J9253_14055 (fragment) [QTR45120.1]
  J9253_04050 (fragment) [QTR47122.1]
  J9253_14060 (fragment) [QTR45121.1]
GT2
  J9253_12630 [QTR44863.1]
  J9253_13300 [QTR44982.1]
  J9253_00215 [QTR46425.1]
  J9253_17290 [QTR45724.1]
  J9253_12680 [QTR44872.1]
  J9253_04025 [QTR48326.1]
  J9253_12640 [QTR48423.1]
  J9253_04020 [QTR47117.1]
  J9253_13305 [QTR44983.1]
  J9253_17045 [QTR45689.1]
  J9253_19200 [QTR48487.1]
  J9253_19095 (MdoH) [QTR46061.1]
  J9253_09465 [QTR48117.1]
  J9253_19205 [QTR46080.1]
  J9253_12635 [QTR44864.1]
  J9253_14050 (fragment) [QTR45119.1]
  J9253_12975 [QTR44925.1]
GT2+GT2
  J9253_12665 [QTR44869.1]
GT4
  J9253_16820 [QTR45648.1]
  J9253_12655 [QTR44867.1]
  J9253_06175 [QTR47519.1]
  J9253_20855 [QTR46385.1]
  J9253_16830 [QTR45650.1]
  J9253_00770 [QTR46531.1]
  J9253_05790 [QTR47443.1]
  J9253_13140 [QTR44955.1]
  J9253_14070 [QTR45123.1]
  J9253_00165 [QTR46415.1]
  J9253_05805 [QTR47446.1]
  J9253_13095 [QTR44946.1]
  J9253_05780 [QTR47441.1]
  J9253_08850 [QTR48000.1]
  J9253_00240 [QTR46430.1]
  J9253_12660 [QTR44868.1]
GT4+GT4
  J9253_20860 [QTR46386.1]
GT5
  J9253_16285 (GlgA) [QTR45546.1]
GT9
  J9253_14720 (WaaF) [QTR45250.1]
  J9253_12645 [QTR44865.1]
  J9253_16245 (WaaC) [QTR45539.1]
GT19
  J9253_10450 (LpxB) [QTR44477.1]
GT26
  J9253_00820 [QTR46540.1]
GT28
  J9253_01720 (MurG) [QTR48297.1]
GT30
  J9253_01365 (WaaA) [QTR48292.1]
GT35
  J9253_16280 [QTR45545.1]
GT51
  J9253_09420 [QTR48108.1]
  J9253_11440 (MrcB) [QTR44654.1]
  J9253_10115 (PbpC) [QTR48237.1]
  J9253_02690 (MtgA) [QTR46872.1]
GT84+GH189+GH94
  J9253_10395 [QTR44466.1]
GT119
  J9253_13225 (RodA) [QTR44970.1]
  J9253_01715 (FtsW) [QTR46697.1]
GT121
  J9253_12650 [QTR44866.1]
  J9253_05795 [QTR47444.1]
GTnc
  J9253_00265 (PseG) [QTR46435.1]
PL1
  J9253_08755 [QTR47985.1]
PL14
  J9253_02300 [QTR48305.1]
PLnc
  J9253_00170 [QTR46416.1]
CE4
  J9253_12910 (PuuE) [QTR44912.1]
CE11
  J9253_01750 [QTR46703.1]
CBM48+GH13
  J9253_04570 (GlgX) [QTR47219.1]
  J9253_16290 (GlgB) [QTR48456.1]
CBM50
  J9253_16365 [QTR45559.1]
  J9253_16450 [QTR45576.1]
  J9253_16885 [QTR45661.1]
  J9253_10855 [QTR44551.1]
  J9253_06290 (LysM) [QTR47539.1]
CBM63
  J9253_13810 [QTR45078.1]